Bacterial secretion system - Candidatus Profftella armatura DC
KEGG pathway ssdc03070
Organism: Candidatus Profftella armatura DC (Prokaryotes > Bacteria > Betaproteobacteria > Profftella)
Derived from the reference map by orthology, which does not show that the pathway is active here.
Class: Environmental Information Processing > Membrane transport

Gram-negative bacteria secrete a wide range of proteins whose functions include biogenesis of organelles, such as pilli and flagella, nutrient acquisition, virulence, and efflux of drugs and other toxins. Six distinct secretion systems have been shown to mediate protein export through the inner and outer membranes of Gram-negative bacteria. These pathways are highly conserved throughout the Gram-negative bacterial species. In Gram-positive bacteria, secreted proteins are commonly translocated across the single membrane by the Sec pathway or the two-arginine (Tat) pathway.

[Genes]
* secE (SSDC_00095): preprotein translocase subunit SecE [K03073]
* secY (SSDC_00255): preprotein translocase membrane subunit [K03076]
* SSDC_00310: signal recognition particle subunit SRP54 [K03106; EC 3.6.5.4]
* secG (SSDC_00560): preprotein translocase subunit SecG [K03075]
* secA (SSDC_00775): preprotein translocase subunit SecA [K03070; EC 7.4.2.8]
* ftsY (SSDC_01135): signal recognition particle-docking protein FtsY [K03110]
* SSDC_01550: YidC/Oxa1 family membrane protein insertase [K03217]

[Compounds on the reference map, across all species]
ATP
